Pathway: Amino sugar and nucleotide sugar metabolism - Clostridium perfringens ATCC 13124
KEGG pathway cpf00520
Organism: Clostridium perfringens ATCC 13124 (Prokaryotes > Bacteria > Clostridia > Clostridium)
The steps and any description are KEGG's general ones. This genome's genes are matched to them by orthology.
Class: Metabolism > Glycan biosynthesis and metabolism

UDP-MurNAc biosynthesis, Fru-6P => UDP-MurNAc (module M00995, complete in this genome)
(1) D-Fructose 6-phosphate => D-Glucosamine 6-phosphate. L-Glutamine + D-Fructose 6-phosphate <=> L-Glutamate + D-Glucosamine 6-phosphate (R00768, EC 2.6.1.16). Catalysed by glutamine---fructose-6-phosphate transaminase (isomerizing): glmS (CPF_2636).
(2) D-Glucosamine 6-phosphate <=> alpha-D-Glucosamine 1-phosphate. alpha-D-Glucosamine 1-phosphate <=> D-Glucosamine 6-phosphate (R02060, EC 5.4.2.10). Catalysed by phosphoglucosamine mutase: glmM (CPF_2638).
(3) alpha-D-Glucosamine 1-phosphate => N-Acetyl-alpha-D-glucosamine 1-phosphate. Acetyl-CoA + alpha-D-Glucosamine 1-phosphate <=> CoA + N-Acetyl-alpha-D-glucosamine 1-phosphate (R05332, EC 2.3.1.157). Catalysed by bifunctional UDP-N-acetylglucosamine pyrophosphorylase / glucosamine-1-phosphate N-acetyltransferase: glmU (CPF_2813).
(4) N-Acetyl-alpha-D-glucosamine 1-phosphate => UDP-N-acetyl-alpha-D-glucosamine. UTP + N-Acetyl-alpha-D-glucosamine 1-phosphate <=> Diphosphate + UDP-N-acetyl-alpha-D-glucosamine (R00416, EC 2.7.7.23). Catalysed by bifunctional UDP-N-acetylglucosamine pyrophosphorylase / glucosamine-1-phosphate N-acetyltransferase: glmU.
(5) UDP-N-acetyl-alpha-D-glucosamine => UDP-N-acetyl-3-(1-carboxyvinyl)-D-glucosamine. Phosphoenolpyruvate + UDP-N-acetyl-alpha-D-glucosamine <=> UDP-N-acetyl-3-(1-carboxyvinyl)-D-glucosamine + Orthophosphate (R00660, EC 2.5.1.7). Catalysed by UDP-N-acetylglucosamine 1-carboxyvinyltransferase: murA (CPF_2449), murA (CPF_2933).
(6) UDP-N-acetyl-3-(1-carboxyvinyl)-D-glucosamine => UDP-N-acetylmuramate. UDP-N-acetylmuramate + NAD+ <=> UDP-N-acetyl-3-(1-carboxyvinyl)-D-glucosamine + NADH + H+ (R03191, EC 1.3.1.98). Catalysed by UDP-N-acetylmuramate dehydrogenase: murB (CPF_0342). Alternatively: UDP-N-acetylmuramate + NADP+ <=> UDP-N-acetyl-3-(1-carboxyvinyl)-D-glucosamine + NADPH + H+ (R03192, EC 1.3.1.98). Catalysed by UDP-N-acetylmuramate dehydrogenase: murB.

UDP-Glc biosynthesis, Glc => UDP-Glc (module M00549, complete in this genome)
(1) alpha-D-Glucose => alpha-D-Glucose 6-phosphate. ATP + alpha-D-Glucose <=> ADP + alpha-D-Glucose 6-phosphate (R01786, EC 2.7.1.2). Catalysed by glucokinase: CPF_0076.
(2) alpha-D-Glucose 6-phosphate <=> D-Glucose 1-phosphate. D-Glucose 1-phosphate <=> alpha-D-Glucose 6-phosphate (R00959, EC 5.4.2.2). Catalysed by phosphoglucomutase: CPF_2127.
(3) D-Glucose 1-phosphate <=> UDP-glucose. UTP + D-Glucose 1-phosphate <=> Diphosphate + UDP-glucose (R00289, EC 2.7.7.9). Catalysed by UTP--glucose-1-phosphate uridylyltransferase: galU (CPF_0483), galU (CPF_0487).

UDP-Gal biosynthesis, Gal => UDP-Gal (module M00554, complete in this genome)
(1) alpha-D-Galactose => alpha-D-Galactose 1-phosphate. ATP + alpha-D-Galactose <=> ADP + alpha-D-Galactose 1-phosphate (R01092, EC 2.7.1.6). Catalysed by galactokinase: galK (CPF_1552).
(2) alpha-D-Galactose 1-phosphate <=> UDP-alpha-D-galactose. UDP-glucose + alpha-D-Galactose 1-phosphate <=> D-Glucose 1-phosphate + UDP-alpha-D-galactose (R00955, EC 2.7.7.12). Catalysed by UDPglucose--hexose-1-phosphate uridylyltransferase: galT (CPF_1553).

GDP-Man biosynthesis, Fru-6P => GDP-Man (module M01000, partly present)
(1) D-Fructose 6-phosphate <=> D-Mannose 6-phosphate. D-Mannose 6-phosphate <=> D-Fructose 6-phosphate (R00772, EC 5.3.1.8). Catalysed by mannose-6-phosphate isomerase: manA (CPF_1391).
(2) D-Mannose 6-phosphate <=> D-Mannose 1-phosphate. Reaction R01818. No gene is listed for this step.
(3) D-Mannose 1-phosphate <=> GDP-mannose. GTP + D-Mannose 1-phosphate <=> Diphosphate + GDP-mannose (R00885, EC 2.7.7.13). Catalysed by mannose-1-phosphate guanylyltransferase: CPF_2607.

Further reactions
- UDP-glucose <=> UDP-alpha-D-galactose (R00291, EC 5.1.3.2). Catalysed by UDP-glucose 4-epimerase: galE (CPF_0282), galE (CPF_0486).
- D-Glucosamine 6-phosphate => D-Fructose 6-phosphate. D-Glucosamine 6-phosphate + H2O <=> D-Fructose 6-phosphate + Ammonia (R00765, EC 3.5.99.6). Catalysed by glucosamine-6-phosphate deaminase: nagB (CPF_2744).
- UDP-N-acetyl-alpha-D-glucosamine <=> UDP-N-acetyl-D-mannosamine (R00420, EC 5.1.3.14). Catalysed by UDP-N-acetylglucosamine 2-epimerase (non-hydrolysing): mnaA (CPF_2461).
- N-Acetyl-D-mannosamine 6-phosphate <=> N-Acetyl-D-glucosamine 6-phosphate. N-Acetyl-D-glucosamine 6-phosphate <=> N-Acetyl-D-mannosamine 6-phosphate (R02087, EC 5.1.3.9). Catalysed by N-acylglucosamine-6-phosphate 2-epimerase: nanE (CPF_0177).
- N-Acetyl-D-glucosamine 6-phosphate => D-Glucosamine 6-phosphate. N-Acetyl-D-glucosamine 6-phosphate + H2O <=> D-Glucosamine 6-phosphate + Acetate (R02059, EC 3.5.1.25). Catalysed by N-acetylglucosamine-6-phosphate deacetylase: nagA (CPF_2434).
- N-Acetyl-D-glucosamine => N-Acetyl-D-glucosamine 6-phosphate. Protein N(pi)-phospho-L-histidine + N-Acetyl-D-glucosamine <=> Protein histidine + N-Acetyl-D-glucosamine 6-phosphate (R05199, EC 2.7.1.193). Catalysed by sugar PTS system EIIA component: CPF_0070; N-acetylglucosamine PTS system EIICBA or EIICB component: nagE (CPF_0071), CPF_1070.
- Chitobiose => N-Acetyl-D-glucosamine. Chitobiose + H2O <=> 2 N-Acetyl-D-glucosamine (R00022, EC 3.2.1.52). Catalysed by beta-N-acetylhexosaminidase: CPF_0259; hexosaminidase: CPF_1103, CPF_1614.
- N-Acetylmuramate => N-Acetylmuramic acid 6-phosphate. N-Acetylmuramate + Protein N(pi)-phospho-L-histidine <=> N-Acetylmuramic acid 6-phosphate + Protein histidine (R08559, EC 2.7.1.192). Catalysed by sugar PTS system EIIA component: CPF_0070.
- alpha-D-Glucose 6-phosphate <=> beta-D-Fructose 6-phosphate (R02740, EC 5.3.1.9). Catalysed by glucose-6-phosphate isomerase: pgi (CPF_2549).
- alpha-D-Glucose 6-phosphate <=> D-Fructose 6-phosphate (R13199, EC 5.3.1.9). Catalysed by glucose-6-phosphate isomerase: pgi.
- D-Glucose 1-phosphate => dTDP-glucose. dTTP + D-Glucose 1-phosphate <=> Diphosphate + dTDP-glucose (R02328, EC 2.7.7.24). Catalysed by glucose-1-phosphate thymidylyltransferase: rfbA (CPF_0479), rfbA (CPF_0597).
- D-Mannose => D-Mannose 6-phosphate. Protein N(pi)-phospho-L-histidine + D-Mannose <=> Protein histidine + D-Mannose 6-phosphate (R02630, EC 2.7.1.191). Catalysed by mannose PTS system EIIA component: CPF_1717, CPF_2965; mannose PTS system EIIAB component: CPF_0818, CPF_2968; mannose PTS system EIIC component: CPF_0819, CPF_2967; mannose PTS system EIID component: CPF_0820, CPF_1714, CPF_2966.
- D-Fructose => D-Fructose 6-phosphate. ATP + D-Fructose <=> ADP + D-Fructose 6-phosphate (R00760, EC 2.7.1.4). Catalysed by fructokinase: scrK (CPF_0734), CPF_1782.
- D-Glucose => alpha-D-Glucose 6-phosphate. Protein N(pi)-phospho-L-histidine + D-Glucose <=> Protein histidine + alpha-D-Glucose 6-phosphate (R02738, EC 2.7.1.199). Catalysed by sugar PTS system EIIA component: CPF_0070; glucose PTS system EIICBA or EIICB component: ptsG (CPF_2412).
- N-Acetyl-D-galactosamine => N-Acetyl-D-galactosamine 6-phosphate. N-Acetyl-D-galactosamine + Protein N(pi)-phospho-L-histidine <=> N-Acetyl-D-galactosamine 6-phosphate + Protein histidine (R08366, EC 2.7.1.-). Catalysed by N-acetylgalactosamine PTS system EIIA component: CPF_0404; N-acetylgalactosamine PTS system EIIB component: CPF_0401; N-acetylgalactosamine PTS system EIIC component: CPF_0402; N-acetylgalactosamine PTS system EIID component: CPF_0403.
- D-Galactosamine => D-Galactosamine 6-phosphate. D-Galactosamine + Protein N(pi)-phospho-L-histidine <=> D-Galactosamine 6-phosphate + Protein histidine (R08367, EC 2.7.1.-). Catalysed by N-acetylgalactosamine PTS system EIIA component: CPF_0404.

Modules complete in this genome
- UDP-Glc biosynthesis, Glc => UDP-Glc (M00549)
- UDP-Gal biosynthesis, Gal => UDP-Gal (M00554)
- UDP-GlcNAc biosynthesis, prokaryotes, Fru-6P => UDP-GlcNAc (M00909)
- UDP-MurNAc biosynthesis, Fru-6P => UDP-MurNAc (M00995)
